Organism: Marinicauda salina. Proteins placed by automatic annotation (unreviewed entries).

Other members. Genes: lspA (DDZ18_09510, A0A2U2BSF7)

Pathway: lipoprotein biosynthesis (signal peptide cleavage) (protein modification) in Marinicauda salina.
